Tetrahydrofolate interconversion in Vibrio algicola

Class: One-carbon metabolism. Proteins placed by automatic annotation (unreviewed entries).

Member: glycine hydroxymethyltransferase (EC 2.1.2.1). Genes: glyA (GFB47_02735, A0A5Q0TBB1)
  (6R)-5,10-methylene-5,6,7,8-tetrahydrofolate + glycine + H2O = (6S)-5,6,7,8-tetrahydrofolate + L-serine [RHEA:15481]
Member: methylenetetrahydrofolate reductase (NADH) (EC 1.5.1.54); methylenetetrahydrofolate reductase [NAD(P)H] (EC 1.5.1.20). Genes: metF (GFB47_01025, A0A5Q0TBV5)
  (6S)-5-methyl-5,6,7,8-tetrahydrofolate + NAD(+) = (6R)-5,10-methylene-5,6,7,8-tetrahydrofolate + NADH + H(+) [RHEA:19821]
Member: formate--tetrahydrofolate ligase (EC 6.3.4.3). Genes: fhs (GFB47_15030, A0A5Q0TKS9)
  (6S)-5,6,7,8-tetrahydrofolate + formate + ATP = (6R)-10-formyltetrahydrofolate + ADP + phosphate [RHEA:20221]
Member: methenyltetrahydrofolate cyclohydrolase (EC 3.5.4.9); methylenetetrahydrofolate dehydrogenase (NADP(+)) (EC 1.5.1.5). Genes: folD (GFB47_07465, A0A5Q0TH71)
  (6R)-5,10-methenyltetrahydrofolate + H2O = (6R)-10-formyltetrahydrofolate + H(+) [RHEA:23700]
  (6R)-5,10-methylene-5,6,7,8-tetrahydrofolate + NADP(+) = (6R)-5,10-methenyltetrahydrofolate + NADPH [RHEA:22812]
